Cyanoamino acid metabolism - Pseudomonas cannabina pv. alisalensis
KEGG pathway pcab00460
Organism: Pseudomonas cannabina pv. alisalensis (Prokaryotes > Bacteria > other Gammaproteobacteria > Pseudomonas)
Genes are placed on KEGG's reference pathway by orthology. The organism may not use every step.
Class: Metabolism > Metabolism of other amino acids

Reactions:
- Formamide => Ammonia. Formamide + H2O <=> Formate + Ammonia (R00524, EC 3.5.1.49). Catalysed by formamidase: JGS08_19000.
- L-Asparagine => L-Aspartate. L-Asparagine + H2O <=> L-Aspartate + Ammonia (R00485, EC 3.5.1.1). Catalysed by L-asparaginase: JGS08_26305.
- 3-Cyano-L-alanine => gamma-Glutamyl-beta-cyanoalanine. 3-Cyano-L-alanine + L-Glutamate <=> gamma-Glutamyl-beta-cyanoalanine + H2O (R03970, EC 2.3.2.2). Catalysed by gamma-glutamyltranspeptidase / glutathione hydrolase: ggt (JGS08_22450).
- 3-Aminopropiononitrile => gamma-Glutamyl-beta-aminopropiononitrile. 3-Aminopropiononitrile + L-Glutamate <=> gamma-Glutamyl-beta-aminopropiononitrile + H2O (R03971, EC 2.3.2.2). Catalysed by gamma-glutamyltranspeptidase / glutathione hydrolase: ggt.
- Dhurrin => (S)-4-Hydroxymandelonitrile. Dhurrin + H2O <=> (S)-4-Hydroxymandelonitrile + beta-D-Glucose (R10035, EC 3.2.1.21). Catalysed by beta-glucosidase: JGS08_09660, JGS08_11155, JGS08_11845, bglX (JGS08_20945).
- Glycine <=> L-Serine. 5,10-Methylenetetrahydrofolate + Glycine + H2O <=> Tetrahydrofolate + L-Serine (R00945, EC 2.1.2.1). Catalysed by glycine hydroxymethyltransferase: JGS08_01295, JGS08_03555.
- Prunasin => Mandelonitrile. Prunasin + H2O <=> Mandelonitrile + D-Glucose (R02558, EC 3.2.1.21). Catalysed by beta-glucosidase: JGS08_09660, JGS08_11155, JGS08_11845, bglX.
- Amygdalin => Prunasin. Prunasin + D-Glucose <=> Amygdalin + H2O (R02985, EC 3.2.1.21). Catalysed by beta-glucosidase: JGS08_09660, JGS08_11155, JGS08_11845, bglX.
- Lotaustralin => (2R)-2-Hydroxy-2-methylbutanenitrile. Lotaustralin + H2O <=> (2R)-2-Hydroxy-2-methylbutanenitrile + beta-D-Glucose (R10039, EC 3.2.1.21). Catalysed by beta-glucosidase: JGS08_09660, JGS08_11155, JGS08_11845, bglX.
- Linamarin => Acetone cyanohydrin. Linamarin + H2O <=> Acetone cyanohydrin + beta-D-Glucose (R10040, EC 3.2.1.21). Catalysed by beta-glucosidase: JGS08_09660, JGS08_11155, JGS08_11845, bglX.
